Organism: Spirodela polyrhiza
Source: MapMan bin assignment (MapMan store resource 545)

Genes assigned to this bin (1):
- spipo26g0018100

MapMan bin: Protein homeostasis > autophagy > phagophore expansion > ATG8/12-activating E1 protein (ATG7)
Identifier: 19.3.3.2
Parent bin: Protein homeostasis > autophagy > phagophore expansion
